# Purine metabolism - Enterococcus saccharolyticus
KEGG pathway esy00230
Organism: Enterococcus saccharolyticus (Prokaryotes > Bacteria > Bacilli > Enterococcus)
The steps and any description are KEGG's general ones. This genome's genes are matched to them by orthology.
Only part of this genome's gene assignments is listed here.
Class: Metabolism > Nucleotide metabolism

## De novo purine biosynthesis, PRPP + glutamine => IMP (module M00048, complete in this genome)
(1) 5-Phospho-alpha-D-ribose 1-diphosphate + L-Glutamine => 5-Phosphoribosylamine. 5-Phosphoribosylamine + Diphosphate + L-Glutamate <=> L-Glutamine + 5-Phospho-alpha-D-ribose 1-diphosphate + H2O (R01072, EC 2.4.2.14). Catalysed by amidophosphoribosyltransferase: purF (ACMHDP_03650).
(2) 5-Phosphoribosylamine => 5'-Phosphoribosylglycinamide. ATP + 5-Phosphoribosylamine + Glycine <=> ADP + Orthophosphate + 5'-Phosphoribosylglycinamide (R04144, EC 6.3.4.13). Catalysed by phosphoribosylamine---glycine ligase: purD (ACMHDP_03630).
(3) 5'-Phosphoribosylglycinamide => 5'-Phosphoribosyl-N-formylglycinamide. 10-Formyltetrahydrofolate + 5'-Phosphoribosylglycinamide <=> Tetrahydrofolate + 5'-Phosphoribosyl-N-formylglycinamide (R04325, EC 2.1.2.2). Catalysed by phosphoribosylglycinamide formyltransferase 1: purN (ACMHDP_03640).
(4) 5'-Phosphoribosyl-N-formylglycinamide => 2-(Formamido)-N1-(5'-phosphoribosyl)acetamidine. ATP + 5'-Phosphoribosyl-N-formylglycinamide + L-Glutamine + H2O <=> ADP + Orthophosphate + 2-(Formamido)-N1-(5'-phosphoribosyl)acetamidine + L-Glutamate (R04463, EC 6.3.5.3). Catalysed by phosphoribosylformylglycinamidine synthase subunit PurS: purS (ACMHDP_03665); phosphoribosylformylglycinamidine synthase subunit PurQ / glutaminase: purQ (ACMHDP_03660); phosphoribosylformylglycinamidine synthase subunit PurL: purL (ACMHDP_03655).
(5) 2-(Formamido)-N1-(5'-phosphoribosyl)acetamidine => Aminoimidazole ribotide. ATP + 2-(Formamido)-N1-(5'-phosphoribosyl)acetamidine <=> ADP + Orthophosphate + Aminoimidazole ribotide (R04208, EC 6.3.3.1). Catalysed by phosphoribosylformylglycinamidine cyclo-ligase: purM (ACMHDP_03645).
(6) Aminoimidazole ribotide => 5-Carboxyamino-1-(5-phospho-D-ribosyl)imidazole. ATP + Aminoimidazole ribotide + HCO3- <=> ADP + Orthophosphate + 5-Carboxyamino-1-(5-phospho-D-ribosyl)imidazole (R07404, EC 6.3.4.18). Catalysed by 5-(carboxyamino)imidazole ribonucleotide synthase: purK (ACMHDP_03685).
(7) 5-Carboxyamino-1-(5-phospho-D-ribosyl)imidazole <=> 1-(5-Phospho-D-ribosyl)-5-amino-4-imidazolecarboxylate. Reaction R07405.
(8) 1-(5-Phospho-D-ribosyl)-5-amino-4-imidazolecarboxylate <=> 1-(5'-Phosphoribosyl)-5-amino-4-(N-succinocarboxamide)-imidazole. ATP + 1-(5-Phospho-D-ribosyl)-5-amino-4-imidazolecarboxylate + L-Aspartate <=> ADP + Orthophosphate + 1-(5'-Phosphoribosyl)-5-amino-4-(N-succinocarboxamide)-imidazole (R04591, EC 6.3.2.6). Catalysed by phosphoribosylaminoimidazole-succinocarboxamide synthase: purC (ACMHDP_03670).
(9) 1-(5'-Phosphoribosyl)-5-amino-4-(N-succinocarboxamide)-imidazole <=> 1-(5'-Phosphoribosyl)-5-amino-4-imidazolecarboxamide. Reaction R04559.
(10) 1-(5'-Phosphoribosyl)-5-amino-4-imidazolecarboxamide => 1-(5'-Phosphoribosyl)-5-formamido-4-imidazolecarboxamide. 10-Formyltetrahydrofolate + 1-(5'-Phosphoribosyl)-5-amino-4-imidazolecarboxamide <=> Tetrahydrofolate + 1-(5'-Phosphoribosyl)-5-formamido-4-imidazolecarboxamide (R04560, EC 2.1.2.3). Catalysed by phosphoribosylaminoimidazolecarboxamide formyltransferase / IMP cyclohydrolase: purH (ACMHDP_03635).
(11) 1-(5'-Phosphoribosyl)-5-formamido-4-imidazolecarboxamide <=> IMP. IMP + H2O <=> 1-(5'-Phosphoribosyl)-5-formamido-4-imidazolecarboxamide (R01127, EC 3.5.4.10). Catalysed by phosphoribosylaminoimidazolecarboxamide formyltransferase / IMP cyclohydrolase: purH.

## Guanine ribonucleotide biosynthesis, IMP => GDP,GTP (module M00050, complete in this genome)
(1) IMP => Xanthosine 5'-phosphate. IMP + NAD+ + H2O <=> Xanthosine 5'-phosphate + NADH + H+ (R01130, EC 1.1.1.205). Catalysed by IMP dehydrogenase: guaB (ACMHDP_09585).
(2) Xanthosine 5'-phosphate => GMP. ATP + Xanthosine 5'-phosphate + Ammonia <=> AMP + Diphosphate + GMP (R01230, EC 6.3.5.2). Catalysed by GMP synthase (glutamine-hydrolysing): guaA (ACMHDP_08220). Alternatively: ATP + Xanthosine 5'-phosphate + L-Glutamine + H2O <=> AMP + Diphosphate + GMP + L-Glutamate (R01231, EC 6.3.5.2). Catalysed by GMP synthase (glutamine-hydrolysing): guaA.
(3) GMP <=> GDP. ATP + GMP <=> ADP + GDP (R00332, EC 2.7.4.8). Catalysed by guanylate kinase: gmk (ACMHDP_09050).
(4) GDP <=> GTP. ATP + GDP <=> ADP + GTP (R00330, EC 2.7.4.6). Catalysed by nucleoside-diphosphate kinase: ndk (ACMHDP_09135).

## Deoxyribonucleotide biosynthesis, ADP/GDP/CDP/UDP => dATP/dGTP/dCTP/dUTP (module M00053, complete in this genome)
(1) ADP => dADP. dADP + Thioredoxin disulfide + H2O <=> Thioredoxin + ADP (R02017, EC 1.17.4.1). Catalysed by ribonucleoside-diphosphate reductase alpha chain: nrdE (ACMHDP_05740); ribonucleoside-diphosphate reductase beta chain: nrdF (ACMHDP_05745).
(2) dADP <=> dATP. ATP + dADP <=> ADP + dATP (R01137, EC 2.7.4.6). Catalysed by nucleoside-diphosphate kinase: ndk.
(3) New starting compound: GDP => dGDP. dGDP + Thioredoxin disulfide + H2O <=> GDP + Thioredoxin (R02019, EC 1.17.4.1). Catalysed by ribonucleoside-diphosphate reductase alpha chain: nrdE; ribonucleoside-diphosphate reductase beta chain: nrdF.
(4) dGDP <=> dGTP. ATP + dGDP <=> ADP + dGTP (R01857, EC 2.7.4.6). Catalysed by nucleoside-diphosphate kinase: ndk.
(5) New starting compound: CDP => dCDP. dCDP + Thioredoxin disulfide + H2O <=> Thioredoxin + CDP (R02024, EC 1.17.4.1). Catalysed by ribonucleoside-diphosphate reductase alpha chain: nrdE; ribonucleoside-diphosphate reductase beta chain: nrdF.
(6) dCDP => dCTP. ATP + dCDP <=> ADP + dCTP (R02326, EC 2.7.4.6). Catalysed by nucleoside-diphosphate kinase: ndk.
(7) New starting compound: UDP => dUDP. dUDP + Thioredoxin disulfide + H2O <=> Thioredoxin + UDP (R02018, EC 1.17.4.1). Catalysed by ribonucleoside-diphosphate reductase alpha chain: nrdE; ribonucleoside-diphosphate reductase beta chain: nrdF.
(8) dUDP => dUTP. ATP + dUDP <=> ADP + dUTP (R02331, EC 2.7.4.6). Catalysed by nucleoside-diphosphate kinase: ndk.

## Adenine ribonucleotide degradation, AMP => Urate (module M00958, partly present)
(1) AMP => IMP. Reaction R00181.
(2) IMP => Inosine. IMP + H2O <=> Inosine + Orthophosphate (R01126, EC 3.1.3.5). Catalysed by 5'-nucleotidase / UDP-sugar diphosphatase: ACMHDP_01830.
(3) From the substrate of step 1: AMP => Adenosine. AMP + H2O <=> Adenosine + Orthophosphate (R00183, EC 3.1.3.5). Catalysed by 5'-nucleotidase / UDP-sugar diphosphatase: ACMHDP_01830.
(4) Adenosine => Inosine. Adenosine + H2O <=> Inosine + Ammonia (R01560, EC 3.5.4.4). Catalysed by adenosine deaminase: add (ACMHDP_07255).
(5) Inosine <=> Hypoxanthine. Inosine + Orthophosphate <=> Hypoxanthine + alpha-D-Ribose 1-phosphate (R01863, EC 2.4.2.1). Catalysed by purine-nucleoside phosphorylase: ACMHDP_08155; purine-nucleoside phosphorylase: deoD (ACMHDP_08150).
(6) Hypoxanthine => Xanthine. Reaction R01768 or R01769.
(7) Xanthine => Urate. Reaction R02103 or R02107.

## Guanine ribonucleotide degradation, GMP => Urate (module M00959, partly present)
(1) GMP => Guanosine. GMP + H2O <=> Guanosine + Orthophosphate (R01227, EC 3.1.3.5). Catalysed by 5'-nucleotidase / UDP-sugar diphosphatase: ACMHDP_01830.
(2) Guanosine <=> Guanine. Guanosine + Orthophosphate <=> Guanine + alpha-D-Ribose 1-phosphate (R02147, EC 2.4.2.1). Catalysed by purine-nucleoside phosphorylase: ACMHDP_08155; purine-nucleoside phosphorylase: deoD.
(3) Guanine => Xanthine. Guanine + H2O <=> Xanthine + Ammonia (R01676, EC 3.5.4.3). Catalysed by guanine deaminase: guaD (ACMHDP_04195).
(4) Xanthine => Urate. Reaction R02103 or R02107.

## Further reactions
- ADP <=> ATP. ATP + NDP <=> ADP + Nucleoside triphosphate (R00331, EC 2.7.4.6). Catalysed by nucleoside-diphosphate kinase: ndk.
- 1-(5'-Phosphoribosyl)-5-amino-4-imidazolecarboxamide <=> 5-Amino-4-imidazolecarboxyamide. 1-(5'-Phosphoribosyl)-5-amino-4-imidazolecarboxamide + Diphosphate <=> 5-Amino-4-imidazolecarboxyamide + 5-Phospho-alpha-D-ribose 1-diphosphate (R04378, EC 2.4.2.7). Catalysed by adenine phosphoribosyltransferase: ACMHDP_01690, ACMHDP_14040.
- Hypoxanthine => IMP. IMP + Diphosphate <=> Hypoxanthine + 5-Phospho-alpha-D-ribose 1-diphosphate (R01132, EC 2.4.2.8). Catalysed by hypoxanthine phosphoribosyltransferase: hpt (ACMHDP_08675).
- Adenine <=> Deoxyadenosine. Deoxyadenosine + Orthophosphate <=> Adenine + 2-Deoxy-D-ribose 1-phosphate (R02557, EC 2.4.2.1). Catalysed by purine-nucleoside phosphorylase: ACMHDP_08155; purine-nucleoside phosphorylase: deoD.
- dAMP <=> Deoxyadenosine. dAMP + H2O <=> Deoxyadenosine + Orthophosphate (R02088, EC 3.1.3.5). Catalysed by 5'-nucleotidase / UDP-sugar diphosphatase: ACMHDP_01830.
- Deoxyadenosine => Deoxyinosine. Deoxyadenosine + H2O <=> Deoxyinosine + Ammonia (R02556, EC 3.5.4.4). Catalysed by adenosine deaminase: add.
- Deoxyinosine <=> Hypoxanthine. Deoxyinosine + Orthophosphate <=> Hypoxanthine + 2-Deoxy-D-ribose 1-phosphate (R02748, EC 2.4.2.1). Catalysed by purine-nucleoside phosphorylase: ACMHDP_08155; purine-nucleoside phosphorylase: deoD.
- AMP <=> Adenine. AMP + Diphosphate <=> Adenine + 5-Phospho-alpha-D-ribose 1-diphosphate (R00190, EC 2.4.2.7). Catalysed by adenine phosphoribosyltransferase: ACMHDP_01690, ACMHDP_14040.
- Adenosine <=> Adenine. Adenosine + Orthophosphate <=> Adenine + alpha-D-Ribose 1-phosphate (R01561, EC 2.4.2.1). Catalysed by purine-nucleoside phosphorylase: ACMHDP_08155; purine-nucleoside phosphorylase: deoD.
- Xanthine => Xanthosine 5'-phosphate. Xanthosine 5'-phosphate + Diphosphate <=> Xanthine + 5-Phospho-alpha-D-ribose 1-diphosphate (R02142, EC 2.4.2.8). Catalysed by hypoxanthine phosphoribosyltransferase: hpt.
- Xanthosine 5'-phosphate => Xanthosine. Xanthosine 5'-phosphate + H2O <=> Xanthosine + Orthophosphate (R02719, EC 3.1.3.5). Catalysed by 5'-nucleotidase / UDP-sugar diphosphatase: ACMHDP_01830.
- Xanthosine <=> Xanthine. Xanthosine + Orthophosphate <=> Xanthine + alpha-D-Ribose 1-phosphate (R02297, EC 2.4.2.1). Catalysed by purine-nucleoside phosphorylase: ACMHDP_08155; purine-nucleoside phosphorylase: deoD.
- (S)-Ureidoglycine => (S)-Ureidoglycolate. (S)-Ureidoglycine + H2O <=> (S)-Ureidoglycolate + Ammonia (R05554, EC 3.5.3.26). Catalysed by (S)-ureidoglycine aminohydrolase: allE (ACMHDP_06590).
- (S)-Ureidoglycolate => Oxalureate. (S)-Ureidoglycolate + NAD+ <=> Oxalureate + NADH + H+ (R02935, EC 1.1.1.350). Catalysed by ureidoglycolate dehydrogenase (NAD+): allD (ACMHDP_06585).
- (S)-Ureidoglycolate => Oxalureate. (S)-Ureidoglycolate + NADP+ <=> Oxalureate + NADPH + H+ (R02936, EC 1.1.1.154). Catalysed by ureidoglycolate dehydrogenase (NAD+): allD.
- ATP => dATP. ATP + Formate <=> dATP + CO2 + H2O (R11634, EC 1.1.98.6). Catalysed by ribonucleoside-triphosphate reductase (formate): nrdD (ACMHDP_12710).
- GMP => IMP. IMP + Ammonia + NADP+ <=> GMP + NADPH + H+ (R01134, EC 1.7.1.7). Catalysed by GMP reductase: guaC (ACMHDP_03620).
- Guanine => GMP. GMP + Diphosphate <=> Guanine + 5-Phospho-alpha-D-ribose 1-diphosphate (R01229, EC 2.4.2.8). Catalysed by hypoxanthine phosphoribosyltransferase: hpt.
- dGMP <=> Deoxyguanosine. dGMP + H2O <=> Deoxyguanosine + Orthophosphate (R01968, EC 3.1.3.5). Catalysed by 5'-nucleotidase / UDP-sugar diphosphatase: ACMHDP_01830.
- dGMP <=> dGDP. ATP + dGMP <=> ADP + dGDP (R02090, EC 2.7.4.8). Catalysed by guanylate kinase: gmk.
- dZMP => dZDP. dZMP + ATP <=> dZDP + ADP (R12852, EC 2.7.4.8). Catalysed by guanylate kinase: gmk.
- dZDP => dZTP. dZDP + ATP <=> dZTP + ADP (R12853, EC 2.7.4.6). Catalysed by nucleoside-diphosphate kinase: ndk.
- Deoxyguanosine <=> Guanine. Deoxyguanosine + Orthophosphate <=> Guanine + 2-Deoxy-D-ribose 1-phosphate (R01969, EC 2.4.2.1). Catalysed by purine-nucleoside phosphorylase: ACMHDP_08155; purine-nucleoside phosphorylase: deoD.
- GTP => dGTP. GTP + Formate <=> dGTP + CO2 + H2O (R11633, EC 1.1.98.6). Catalysed by ribonucleoside-triphosphate reductase (formate): nrdD.
- IDP <=> ITP. ATP + IDP <=> ADP + ITP (R00722, EC 2.7.4.6). Catalysed by nucleoside-diphosphate kinase: ndk.
- alpha-D-Ribose 1-phosphate <=> D-Ribose 5-phosphate (R01057, EC 5.4.2.7). Catalysed by phosphopentomutase: deoB (ACMHDP_08160).
- dIDP <=> dITP. ATP + dIDP <=> ADP + dITP (R03530, EC 2.7.4.6). Catalysed by nucleoside-diphosphate kinase: ndk.

## Modules complete in this genome
- De novo purine biosynthesis, PRPP + glutamine => IMP (M00048)
- Adenine ribonucleotide biosynthesis, IMP => ADP,ATP (M00049)
- Guanine ribonucleotide biosynthesis, IMP => GDP,GTP (M00050)
- Deoxyribonucleotide biosynthesis, ADP/GDP/CDP/UDP => dATP/dGTP/dCTP/dUTP (M00053)
